Lipoprotein biosynthesis (N-acyl transfer) in Mucilaginibacter limnophilus

Class: Protein modification. Proteins placed by automatic annotation (unreviewed entries).

Member: apolipoprotein N-acyltransferase (EC 2.3.1.269). Genes: lnt (EOD41_05015, A0A3S2VN81)
  N-terminal S-1,2-diacyl-sn-glyceryl-L-cysteinyl-[lipoprotein] + a glycerophospholipid = N-acyl-S-1,2-diacyl-sn-glyceryl-L-cysteinyl-[lipoprotein] + a 2-acyl-sn-glycero-3-phospholipid + H(+) [RHEA:48228]
